Organism: Persephonella hydrogeniphila. Proteins placed by automatic annotation (unreviewed entries).

Sub-pathway: IMP from 5-formamido-1-(5-phospho-D-ribosyl)imidazole-4-carboxamide
Step 1 of 1: IMP cyclohydrolase (EC 3.5.4.10); phosphoribosylaminoimidazolecarboxamide formyltransferase (EC 2.1.2.3). Genes: purH (SAMN06265182_1661, A0A285NK65)
  IMP + H2O = 5-formamido-1-(5-phospho-D-ribosyl)imidazole-4-carboxamide [RHEA:18445]
  (6R)-10-formyltetrahydrofolate + 5-amino-1-(5-phospho-beta-D-ribosyl)imidazole-4-carboxamide = 5-formamido-1-(5-phospho-D-ribosyl)imidazole-4-carboxamide + (6S)-5,6,7,8-tetrahydrofolate [RHEA:22192]

Sub-pathway: N(1)-(5-phospho-D-ribosyl)glycinamide from 5-phospho-alpha-D-ribose 1-diphosphate
Step 1 of 2: amidophosphoribosyltransferase (EC 2.4.2.14). Genes: purF (SAMN06265182_0172, A0A285MZM5)
  5-phospho-beta-D-ribosylamine + L-glutamate + diphosphate = 5-phospho-alpha-D-ribose 1-diphosphate + L-glutamine + H2O [RHEA:14905]
Step 2 of 2: phosphoribosylamine--glycine ligase (EC 6.3.4.13). Genes: purD (SAMN06265182_1295, A0A285NLD5)
  5-phospho-beta-D-ribosylamine + glycine + ATP = N(1)-(5-phospho-beta-D-ribosyl)glycinamide + ADP + phosphate + H(+) [RHEA:17453]

Sub-pathway: N(2)-formyl-N(1)-(5-phospho-D-ribosyl)glycinamide from N(1)-(5-phospho-D-ribosyl)glycinamide (10-formyl THF route)
Step 1 of 1: phosphoribosylglycinamide formyltransferase 1 (EC 2.1.2.2). Genes: purN (SAMN06265182_0625, A0A285N9Z1)
  N(1)-(5-phospho-beta-D-ribosyl)glycinamide + (6R)-10-formyltetrahydrofolate = N(2)-formyl-N(1)-(5-phospho-beta-D-ribosyl)glycinamide + (6S)-5,6,7,8-tetrahydrofolate + H(+) [RHEA:15053]

Sub-pathway: N(2)-formyl-N(1)-(5-phospho-D-ribosyl)glycinamide from N(1)-(5-phospho-D-ribosyl)glycinamide (formate route)
Step 1 of 1: phosphoribosylglycinamide formyltransferase 2 (EC 6.3.1.21). Genes: purT (SAMN06265182_1664, A0A285NK97)
  N(1)-(5-phospho-beta-D-ribosyl)glycinamide + formate + ATP = N(2)-formyl-N(1)-(5-phospho-beta-D-ribosyl)glycinamide + ADP + phosphate + H(+) [RHEA:24829]

Sub-pathway: 5-amino-1-(5-phospho-D-ribosyl)imidazole from N(2)-formyl-N(1)-(5-phospho-D-ribosyl)glycinamide
Step 1 of 2: phosphoribosylformylglycinamidine synthase (EC 6.3.5.3). Genes: purS (SAMN06265182_1101, A0A285NER0), purL (SAMN06265182_1524, A0A285NKH7)
  N(2)-formyl-N(1)-(5-phospho-beta-D-ribosyl)glycinamide + L-glutamine + ATP + H2O = 2-formamido-N(1)-(5-O-phospho-beta-D-ribosyl)acetamidine + L-glutamate + ADP + phosphate + H(+) [RHEA:17129]
Step 1 of 2: phosphoribosylformylglycinamidine synthase (EC 6.3.5.3); glutaminase (EC 3.5.1.2). Genes: purQ (SAMN06265182_1100, A0A285NF91)
  N(2)-formyl-N(1)-(5-phospho-beta-D-ribosyl)glycinamide + L-glutamine + ATP + H2O = 2-formamido-N(1)-(5-O-phospho-beta-D-ribosyl)acetamidine + L-glutamate + ADP + phosphate + H(+) [RHEA:17129]
  L-glutamine + H2O = L-glutamate + NH4(+) [RHEA:15889]
Step 2 of 2: phosphoribosylformylglycinamidine cyclo-ligase (EC 6.3.3.1). Genes: purM (SAMN06265182_0628, A0A285N9W9)
  2-formamido-N(1)-(5-O-phospho-beta-D-ribosyl)acetamidine + ATP = 5-amino-1-(5-phospho-beta-D-ribosyl)imidazole + ADP + phosphate + H(+) [RHEA:23032]

Sub-pathway: 5-amino-1-(5-phospho-D-ribosyl)imidazole-4-carboxylate from 5-amino-1-(5-phospho-D-ribosyl)imidazole (N5-CAIR route)
Step 2 of 2: 5-(carboxyamino)imidazole ribonucleotide mutase (EC 5.4.99.18). Genes: purE (SAMN06265182_0077, A0A285N2P0)
  5-carboxyamino-1-(5-phospho-D-ribosyl)imidazole + H(+) = 5-amino-1-(5-phospho-D-ribosyl)imidazole-4-carboxylate [RHEA:13193]

Sub-pathway: 5-amino-1-(5-phospho-D-ribosyl)imidazole-4-carboxamide from 5-amino-1-(5-phospho-D-ribosyl)imidazole-4-carboxylate
Step 1 of 2: phosphoribosylaminoimidazolesuccinocarboxamide synthase (EC 6.3.2.6). Genes: purC (SAMN06265182_2060, A0A285NPG8)
  5-amino-1-(5-phospho-D-ribosyl)imidazole-4-carboxylate + L-aspartate + ATP = (2S)-2-[5-amino-1-(5-phospho-beta-D-ribosyl)imidazole-4-carboxamido]succinate + ADP + phosphate + 2 H(+) [RHEA:22628]
Step 2 of 2: adenylosuccinate lyase (EC 4.3.2.2). Genes: SAMN06265182_1632 (A0A285NK83)
  N(6)-(1,2-dicarboxyethyl)-AMP = fumarate + AMP [RHEA:16853]
  (2S)-2-[5-amino-1-(5-phospho-beta-D-ribosyl)imidazole-4-carboxamido]succinate = 5-amino-1-(5-phospho-beta-D-ribosyl)imidazole-4-carboxamide + fumarate [RHEA:23920]

Pathway: IMP biosynthesis via de novo pathway (purine metabolism) in Persephonella hydrogeniphila.
